L-methionine biosynthesis via salvage pathway in Stieleria bergensis

Class: Amino-acid biosynthesis. Proteins placed by automatic annotation (unreviewed entries).

Sub-pathway: L-methionine from S-methyl-5-thio-alpha-D-ribose 1-phosphate
Step 1 of 6: S-methyl-5-thioribose-1-phosphate isomerase (EC 5.3.1.23). Genes: mtnA (SV7mr_09360, A0A517SQQ1)
  5-(methylsulfanyl)-alpha-D-ribose 1-phosphate = 5-(methylsulfanyl)-D-ribulose 1-phosphate [RHEA:19989]
